A KEGG organism pathway
Organism: Balaenoptera musculus (blue whale) (Eukaryotes > Animals > Mammals > Artiodactyla)
The steps and any description are KEGG's general ones. This genome's genes are matched to them by orthology.

Interactions and regulation (reference wiring, genes placed by orthology)
* Key: -> activation, -| inhibition, => induced expression, =| repressed expression, --- binding, -+- dissociation, ..> indirect effect, -/- lost interaction, ... state change.
* AKT2/AKT1/AKT3 -> PDE3B
* PDE3B -| 3',5'-Cyclic AMP
* 3',5'-Cyclic AMP -> PRKACA/PRKACB
* PRKACA/PRKACB -> CREB1 group (CREB1, ATF2, ATF4, CREB3L3, CREB3, CREB3L4, CREB3L1, CREB3L2, CREB5); ITPR1/ITPR2/ITPR3; PFKFB1; the complex of PHKB group (PHKB, PHKA1, PHKA2, PHKG1, PHKG2) + CALML6 group (CALML6, CALM3, CALM1, CALML4, CALML5, CALM2, 118883503 [CALM], 118886337 [CALM]) (phosphorylation)
* PRKACA/PRKACB -| SIK2; GYS1/GYS2; PKM (phosphorylation)
* PRKACA/PRKACB -> PPP4R3A group (PPP4R3A, PPP4R3B, PPP4C, 118888943 [SMEK], 118894545 [SMEK]); PRKAA2 group (PRKAA2, PRKAA1, PRKAB2, PRKAB1, PRKAG3, PRKAG2, PRKAG1) (indirect effect)
* CREB1 group ... CREB1 group
* PPP4R3A group -| CRTC2 (dephosphorylation)
* CRTC2 ... CRTC2
* SIK2 -| CRTC2 (phosphorylation)
* PRKAA2 group -| ACACA/118906860 [ACACB] (phosphorylation)
* the complex of PHKB group + CALML6 group -> PYGB/PYGL/PYGM (phosphorylation)
* the complex of CREB1 group + CRTC2 + CREBBP/EP300 => PPARGC1A; SIK1; G6PC3 group (G6PC3, G6PC1, G6PC2, 118894052 [G6PC]); PCK1/PCK2; CPT1A/CPT1B/CPT1C
* PPARGC1A ... PPARGC1A
* SIK1 -| CRTC2 (phosphorylation)
* GCG -> GCGR
* GCGR -> GNAS/118882033 [GNAS]; GNAQ
* GNAQ -> PLCB4 group (PLCB4, PLCB1, PLCB2, PLCB3)
* PLCB4 group -> D-myo-Inositol 1,4,5-trisphosphate
* D-myo-Inositol 1,4,5-trisphosphate -> ITPR1/ITPR2/ITPR3
* GNAS/118882033 [GNAS] -> ADCY2
* ADCY2 -> 3',5'-Cyclic AMP
* Calcium cation -> CAMK2G group (CAMK2G, CAMK2A, CAMK2D, CAMK2B); PPP3CB group (PPP3CB, PPP3CA, PPP3CC, PPP3R2, PPP3R1)
* PPP3CB group -> CRTC2 (dephosphorylation)
* CAMK2G group -> FOXO1 (phosphorylation, indirect effect)
* FOXO1 ... FOXO1
* the complex of PPARGC1A + PPARA => G6PC3 group; PCK1/PCK2; CPT1A/CPT1B/CPT1C
* the complex of PPARGC1A + FOXO1 => G6PC3 group; PCK1/PCK2; CPT1A/CPT1B/CPT1C
* Malonyl-CoA -| CPT1A/CPT1B/CPT1C
* PRMT1 -> FOXO1
* beta-D-Fructose 2,6-bisphosphate -> PFKP/PFKL/PFKM
* beta-D-Fructose 2,6-bisphosphate -| FBP1/FBP2

Genes
* 118885146: LOW QUALITY PROTEIN: L-lactate dehydrogenase A chain-like [K00016; EC 1.1.1.27]
* 118888033: L-lactate dehydrogenase B chain-like [K00016; EC 1.1.1.27]
* LDHA (118899114): L-lactate dehydrogenase A chain [K00016; EC 1.1.1.27]
* 118900167: L-lactate dehydrogenase C chain isoform X1 [K00016; EC 1.1.1.27]
* LDHB (118902218): L-lactate dehydrogenase B chain [K00016; EC 1.1.1.27]
* LDHAL6B (118905396): L-lactate dehydrogenase A-like 6B isoform X1 [K00016; EC 1.1.1.27]
* PDHA1 (118888539): pyruvate dehydrogenase E1 component subunit alpha, somatic form, mitochondrial [K00161; EC 1.2.4.1]
* PDHA2 (118896075): LOW QUALITY PROTEIN: pyruvate dehydrogenase E1 component subunit alpha, testis-specific form, mitochondrial [K00161; EC 1.2.4.1]
* PDHB (118904478): pyruvate dehydrogenase E1 component subunit beta, mitochondrial [K00162; EC 1.2.4.1]
* PYGB (118880638): glycogen phosphorylase, brain form [K00688; EC 2.4.1.1]
* PYGL (118891255): glycogen phosphorylase, liver form [K00688; EC 2.4.1.1]
* PYGM (118899466): glycogen phosphorylase, muscle form [K00688; EC 2.4.1.1]
* GYS1 (118884924): glycogen [starch] synthase, muscle [K00693; EC 2.4.1.11]
* GYS2 (118901850): glycogen [starch] synthase, liver isoform X1 [K00693; EC 2.4.1.11]
* PFKP (118889002): ATP-dependent 6-phosphofructokinase, platelet type [K00850; EC 2.7.1.11]
* PFKL (118894644): ATP-dependent 6-phosphofructokinase, liver type isoform X1 [K00850; EC 2.7.1.11]
* PFKM (118901792): ATP-dependent 6-phosphofructokinase, muscle type [K00850; EC 2.7.1.11]
* PHKG1 (118880673): phosphorylase b kinase gamma catalytic chain, skeletal muscle/heart isoform [K00871; EC 2.7.11.19]
* PHKG2 (118880833): phosphorylase b kinase gamma catalytic chain, liver/testis isoform isoform X1 [K00871; EC 2.7.11.19]
* PKM (118888283): pyruvate kinase PKM isoform X1 [K00873; EC 2.7.1.40]
* G6PC3 (118886111): glucose-6-phosphatase 3 isoform X1 [K01084; EC 3.1.3.9]
* G6PC1 (118887159): glucose-6-phosphatase isoform X1 [K01084; EC 3.1.3.9]
* 118894052: LOW QUALITY PROTEIN: glucose-6-phosphatase 3-like [K01084; EC 3.1.3.9]
* G6PC2 (118898470): glucose-6-phosphatase 2 isoform X1 [K01084; EC 3.1.3.9]
* PCK1 (118881863): phosphoenolpyruvate carboxykinase, cytosolic [GTP] [K01596; EC 4.1.1.32]
* PCK2 (118890676): phosphoenolpyruvate carboxykinase [GTP], mitochondrial [K01596; EC 4.1.1.32]
* PGAM1 (118882603): phosphoglycerate mutase 1 [K01834; EC 5.4.2.11]
* PGAM2 (118900711): phosphoglycerate mutase 2 [K01834; EC 5.4.2.11]
* 118906860: acetyl-CoA carboxylase 2 isoform X1 [K01946; EC 6.4.1.2, 6.3.4.14, 2.1.3.15]
* 118883503: calmodulin-1-like [K02183]
* CALML6 (118884881): calmodulin-like protein 6 isoform X1 [K02183]
* CALM3 (118885208): calmodulin-3 [K02183]
* 118886337: calmodulin-alpha-like [K02183]
* CALM1 (118889669): calmodulin-1 [K02183]
* CALML4 (118889785): calmodulin-like protein 4 isoform X1 [K02183]
* CALML5 (118890671): calmodulin-like protein 5 [K02183]
* CALM2 (118905963): calmodulin-2 [K02183]
* FBP1 (118896768): fructose-1,6-bisphosphatase 1 isoform X1 [K03841; EC 3.1.3.11]
* FBP2 (118897362): fructose-1,6-bisphosphatase isozyme 2 [K03841; EC 3.1.3.11]
* PRKACA (118892306): cAMP-dependent protein kinase catalytic subunit alpha [K04345; EC 2.7.11.11]
* PRKACB (118903730): cAMP-dependent protein kinase catalytic subunit beta isoform X1 [K04345; EC 2.7.11.11]
* PPP3CB (118882783): LOW QUALITY PROTEIN: serine/threonine-protein phosphatase 2B catalytic subunit beta isoform [K04348; EC 3.1.3.16]
* PPP3CA (118895249): serine/threonine-protein phosphatase 2B catalytic subunit alpha isoform isoform X1 [K04348; EC 3.1.3.16]
* PPP3CC (118897105): serine/threonine-protein phosphatase 2B catalytic subunit gamma isoform isoform X1 [K04348; EC 3.1.3.16]
* ATF4 (118901599): cyclic AMP-dependent transcription factor ATF-4 [K04374]
* ATF2 (118898040): cyclic AMP-dependent transcription factor ATF-2 [K04450]
* AKT2 (118884787): RAC-beta serine/threonine-protein kinase isoform X1 [K04456; EC 2.7.11.1]
* AKT1 (118890216): RAC-alpha serine/threonine-protein kinase isoform X1 [K04456; EC 2.7.11.1]
* AKT3 (118900614): RAC-gamma serine/threonine-protein kinase isoform X1 [K04456; EC 2.7.11.1]
* CREBBP (118880655): LOW QUALITY PROTEIN: CREB-binding protein [K04498; EC 2.3.1.48]
* EP300 (118901698): histone acetyltransferase p300 isoform X1 [K04498; EC 2.3.1.48]
* CAMK2G (118882319): calcium/calmodulin-dependent protein kinase type II subunit gamma isoform X1 [K04515; EC 2.7.11.17]
* CAMK2A (118892452): calcium/calmodulin-dependent protein kinase type II subunit alpha isoform X1 [K04515; EC 2.7.11.17]
* CAMK2D (118895538): calcium/calmodulin-dependent protein kinase type II subunit delta isoform X1 [K04515; EC 2.7.11.17]
* CAMK2B (118900706): calcium/calmodulin-dependent protein kinase type II subunit beta isoform X1 [K04515; EC 2.7.11.17]
* GCGR (118886615): glucagon receptor isoform X1 [K04583]
* GNAS (118882031): guanine nucleotide-binding protein G(s) subunit alpha isoforms XLas isoform X1 [K04632]
* 118882033: neuroendocrine secretory protein 55-like [K04632]
* GNAQ (118897318): guanine nucleotide-binding protein G(q) subunit alpha [K04634]
* ITPR1 (118903530): inositol 1,4,5-triphosphate receptor type 1 [K04958]
* ITPR2 (118901583): inositol 1,4,5-triphosphate receptor type 2 [K04959]
* ITPR3 (118903133): inositol 1,4,5-triphosphate receptor type 3 [K04960]
* GCG (118898373): pro-glucagon isoform X1 [K05259]
* PLCB4 (118881432): LOW QUALITY PROTEIN: 1-phosphatidylinositol 4,5-bisphosphate phosphodiesterase beta-4 [K05858; EC 3.1.4.11]
* PLCB1 (118881571): 1-phosphatidylinositol 4,5-bisphosphate phosphodiesterase beta-1 isoform X1 [K05858; EC 3.1.4.11]
* PLCB2 (118889857): LOW QUALITY PROTEIN: 1-phosphatidylinositol 4,5-bisphosphate phosphodiesterase beta-2 [K05858; EC 3.1.4.11]
* PLCB3 (118899866): 1-phosphatidylinositol 4,5-bisphosphate phosphodiesterase beta-3 [K05858; EC 3.1.4.11]
* CREB1 (118898344): cyclic AMP-responsive element-binding protein 1 isoform X1 [K05870]
* PPP3R2 (118897503): serine/threonine-protein phosphatase 2B regulatory subunit [K06268]
* PPP3R1 (118906451): serine/threonine-protein phosphatase 2B regulatory subunit [K06268]
* PHKB (118884712): phosphorylase b kinase regulatory subunit beta isoform X1 [K07190]
* PHKA1 (118888414): phosphorylase b kinase regulatory subunit alpha, skeletal muscle isoform isoform X1 [K07190]
* PHKA2 (118888530): phosphorylase b kinase regulatory subunit alpha, liver isoform isoform X1 [K07190]
* PRKAA2 (118890034): 5'-AMP-activated protein kinase catalytic subunit alpha-2 isoform X1 [K07198; EC 2.7.11.31]
* PRKAA1 (118893106): 5'-AMP-activated protein kinase catalytic subunit alpha-1 isoform X1 [K07198; EC 2.7.11.31]
* PRKAB2 (118898524): 5'-AMP-activated protein kinase subunit beta-2 [K07199]
* PRKAB1 (118906832): 5'-AMP-activated protein kinase subunit beta-1 [K07199]
* PRKAG3 (118898407): 5'-AMP-activated protein kinase subunit gamma-3 isoform X1 [K07200]
* PRKAG2 (118900839): 5'-AMP-activated protein kinase subunit gamma-2 isoform X1 [K07200]
* PRKAG1 (118902461): 5'-AMP-activated protein kinase subunit gamma-1 isoform X1 [K07200]
* FOXO1 (118884195): forkhead box protein O1 [K07201]
* PPARGC1A (118895621): peroxisome proliferator-activated receptor gamma coactivator 1-alpha isoform X1 [K07202]
* PPARA (118901898): peroxisome proliferator-activated receptor alpha isoform X1 [K07294]
* SLC2A1 (118902459): solute carrier family 2, facilitated glucose transporter member 1 [K07299]
* SLC2A2 (118894611): MFS transporter, SP family, solute carrier family 2 (facilitated glucose transporter), member 2 [K07593]
* ADCY2 (118893277): adenylate cyclase type 2 isoform X1 [K08042; EC 4.6.1.1]
* CPT1A (118898953): carnitine O-palmitoyltransferase 1, liver isoform [K08765; EC 2.3.1.21]
* CREB5 (118900738): cyclic AMP-responsive element-binding protein 5 isoform X1 [K09047]
* CREB3L3 (118893647): cyclic AMP-responsive element-binding protein 3-like protein 3 [K09048]
* CREB3 (118896763): cyclic AMP-responsive element-binding protein 3 isoform X1 [K09048]
* CREB3L4 (118898110): cyclic AMP-responsive element-binding protein 3-like protein 4 isoform X1 [K09048]
* CREB3L1 (118898829): cyclic AMP-responsive element-binding protein 3-like protein 1 isoform X1 [K09048]
* CREB3L2 (118900696): cyclic AMP-responsive element-binding protein 3-like protein 2 [K09048]
* ACACA (118886187): acetyl-CoA carboxylase 1 isoform X1 [K11262; EC 6.4.1.2, 6.3.4.14, 2.1.3.15]
* SIRT1 (118882663): NAD-dependent protein deacetylase sirtuin-1 isoform X1 [K11411; EC 2.3.1.286]
* PRMT1 (118884996): protein arginine N-methyltransferase 1 isoform X1 [K11434; EC 2.1.1.319]
* GCK (118901272): hexokinase-4 isoform X1 [K12407; EC 2.7.1.2]
* PDE3B (118899002): cGMP-inhibited 3',5'-cyclic phosphodiesterase B [K13296; EC 3.1.4.17]
* PPP4C (118880666): serine/threonine-protein phosphatase 4 catalytic subunit isoform X1 [K15423; EC 3.1.3.16]
* SIK2 (118899951): serine/threonine-protein kinase SIK2 isoform X1 [K16311; EC 2.7.11.1]
* CRTC2 (118906201): CREB-regulated transcription coactivator 2 isoform X1 [K16333]
* 118888943: serine/threonine-protein phosphatase 4 regulatory subunit 3B-like [K17491]
* PPP4R3A (118890611): serine/threonine-protein phosphatase 4 regulatory subunit 3A isoform X1 [K17491]
* 118894545: LOW QUALITY PROTEIN: serine/threonine-protein phosphatase 4 regulatory subunit 3A-like [K17491]
* PPP4R3B (118906426): serine/threonine-protein phosphatase 4 regulatory subunit 3B isoform X1 [K17491]
* SIK1 (118894367): serine/threonine-protein kinase SIK1 isoform X1 [K19008; EC 2.7.11.1]
* PFKFB1 (118888228): 6-phosphofructo-2-kinase/fructose-2, 6-bisphosphatase 1 isoform X1 [K19028; EC 2.7.1.105, 3.1.3.46]
* CPT1B (118902112): carnitine O-palmitoyltransferase 1, muscle isoform isoform X1 [K19523; EC 2.3.1.21]
* CPT1C (118884994): carnitine O-palmitoyltransferase 1, brain isoform isoform X1 [K19524; EC 2.3.1.21]

This pathway is Glucagon signaling pathway - Balaenoptera musculus (blue whale).
KEGG pathway bmus04922
Class: Organismal Systems > Endocrine system
